Pyruvate fermentation to lactate in Mesobacillus foraminis

Class: Fermentation. Proteins placed by automatic annotation (unreviewed entries).

Sub-pathway: (S)-lactate from pyruvate
Step 1 of 1: L-lactate dehydrogenase (EC 1.1.1.27). Genes: ldh (EV146_10920, A0A4R2B802), ldh (EV146_106181, A0A4R2BG91)
  (S)-lactate + NAD(+) = pyruvate + NADH + H(+) [RHEA:23444]
